Nitrotoluene degradation in Corynebacterium pacaense
Subsystem of 1816684.3 (emmamglass/ProbioticsAndWomensHealth), a genome-scale metabolic model of Corynebacterium pacaense. It holds 3 reactions and 1 gene.
The model file names no subsystems; reactions are grouped by the subsystem or pathway that their identifiers have in BiGG, VMH, KEGG or MetaCyc, so a group may be only a fragment of its pathway.
The model names genes by KEGG entries, such as ccg:CCASEI_11205. These are probably homologs, not this organism's own genes.

1. rxn07804, EC 1.-.-.-
   Trinitrotoluene + 2 NADPH + 2 H+ <=> 4-Hydroxylamino-2,6-dinitrotoluene + H2O + 2 NADP  (cytosol)
   Genes: ccg:CCASEI_11205

2. rxn07807, EC 1.-.-.-
   2 NADH + 2 H+ + Trinitrotoluene <=> H2O + 2 NAD + 4-Hydroxylamino-2,6-dinitrotoluene  (cytosol)
   Genes: ccg:CCASEI_11205

3. rxn07832, EC 1.-.-.-
   2 NADH + 2 H+ + Trinitrotoluene <=> 2-Hydroxylamino-4,6-dinitrotoluene + H2O + 2 NAD  (cytosol)
   Genes: ccg:CCASEI_11205